One subsystem of YL32 (AGStecher/OMM12-Resource), a genome-scale metabolic model of Enterocloster clostridioformis: 3 reactions and 3 genes.

reaction | equation | compartment | EC | gene rule | PMID
hydrogen-peroxide:hydrogen-peroxide oxidoreductase | 2 H2O2 → 2 H2O + O2 | cytosol | 1.11.1.6, 1.11.1.21 | QQQ98788_1 or QQR02522_1 or QQR03022_1 | -
methanol:hydrogen-peroxide oxidoreductase | H2O2 + Methanol → 2 H2O + Formaldehyde | cytosol | 1.11.1.6, 1.11.1.21 | QQQ98788_1 or QQR02522_1 or QQR03022_1 | -
Hydorogen-peroxide:hydrogen-peroxide oxidoreductase | 4 O2 + 2 3-Hydroxyanthranilate → 2 H+ + 2 H2O2 + 2 O2- + Cinnavalininate | cytosol | 1.11.1.6, 1.11.1.21 | QQQ98788_1 or QQR02522_1 or QQR03022_1 | -

Subsystem: methanol oxidation to formaldehyde IV